Valine, leucine and isoleucine degradation - Candidatus Methylomirabilis oxygeniifera
KEGG pathway mox00280
Organism: Candidatus Methylomirabilis oxygeniifera (Prokaryotes > Bacteria > Bacteria incertae sedis > Methylomirabilis)
Derived from the reference map by orthology, which does not show that the pathway is active here.
Class: Metabolism > Amino acid metabolism

Reactions:
  L-Leucine <=> 4-Methyl-2-oxopentanoate. L-Leucine + 2-Oxoglutarate <=> 4-Methyl-2-oxopentanoate + L-Glutamate (R01090, EC 2.6.1.42). Catalysed by branched-chain amino acid aminotransferase: DAMO_2145, ilvE (DAMO_2785).
  Enzyme N6-(dihydrolipoyl)lysine => Enzyme N6-(lipoyl)lysine. Enzyme N6-(dihydrolipoyl)lysine + NAD+ <=> Enzyme N6-(lipoyl)lysine + NADH + H+ (R07618, EC 1.8.1.4). Catalysed by dihydrolipoyl dehydrogenase: lpD (DAMO_1595).
  Propanoyl-CoA => (S)-Methylmalonyl-CoA. ATP + Propanoyl-CoA + HCO3- <=> ADP + Orthophosphate + (S)-Methylmalonyl-CoA (R01859, EC 6.4.1.3). Catalysed by propionyl-CoA carboxylase beta subunit: DAMO_1216.
  (S)-Methylmalonyl-CoA <=> (R)-Methylmalonyl-CoA. (R)-Methylmalonyl-CoA <=> (S)-Methylmalonyl-CoA (R02765, EC 5.1.99.1). Catalysed by methylmalonyl-CoA/ethylmalonyl-CoA epimerase: DAMO_1220.
  (R)-Methylmalonyl-CoA <=> Succinyl-CoA (R00833, EC 5.4.99.2). Catalysed by methylmalonyl-CoA mutase, N-terminal domain: Sbm (DAMO_1219).
  (S)-2-Methylbutanoyl-CoA => 2-Methylbut-2-enoyl-CoA. (S)-2-Methylbutanoyl-CoA + Acceptor <=> 2-Methylbut-2-enoyl-CoA + Reduced acceptor (R03172, EC 1.3.8.1). Catalysed by butyryl-CoA dehydrogenase: ivd (DAMO_0645).
  2-Methylacetoacetyl-CoA => Propanoyl-CoA + Acetyl-CoA. Propanoyl-CoA + Acetyl-CoA <=> CoA + 2-Methylacetoacetyl-CoA (R00927, EC 2.3.1.16). Catalysed by acetyl-CoA acyltransferase: pimB (DAMO_1228).
  Acetyl-CoA <=> Acetoacetyl-CoA. 2 Acetyl-CoA <=> CoA + Acetoacetyl-CoA (R00238, EC 2.3.1.16, 2.3.1.9). Catalysed by acetyl-CoA C-acetyltransferase: DAMO_0652, DAMO_0683; acetyl-CoA acyltransferase: pimB.
  2-Methylpropanoyl-CoA => 2-Methylprop-2-enoyl-CoA. 2-Methylpropanoyl-CoA + Acceptor <=> 2-Methylprop-2-enoyl-CoA + Reduced acceptor (R02661, EC 1.3.8.1). Catalysed by butyryl-CoA dehydrogenase: ivd.
  (S)-Methylmalonate semialdehyde => Methylmalonate. (S)-Methylmalonate semialdehyde + NAD+ + H2O <=> Methylmalonate + NADH + H+ (R03869, EC 1.2.1.3). Catalysed by aldehyde dehydrogenase (NAD+): ycbD (DAMO_0152).
  L-Valine <=> 3-Methyl-2-oxobutanoic acid. L-Valine + 2-Oxoglutarate <=> 3-Methyl-2-oxobutanoic acid + L-Glutamate (R01214, EC 2.6.1.42). Catalysed by branched-chain amino acid aminotransferase: DAMO_2145, ilvE.
  L-Isoleucine <=> (S)-3-Methyl-2-oxopentanoic acid. L-Isoleucine + 2-Oxoglutarate <=> (S)-3-Methyl-2-oxopentanoic acid + L-Glutamate (R02199, EC 2.6.1.42). Catalysed by branched-chain amino acid aminotransferase: DAMO_2145, ilvE.
  L-3-Aminoisobutanoate <=> (S)-Methylmalonate semialdehyde. L-3-Aminoisobutanoate + 2-Oxoglutarate <=> (S)-Methylmalonate semialdehyde + L-Glutamate (R04188, EC 2.6.1.22). Catalysed by 4-aminobutyrate aminotransferase / (S)-3-amino-2-methylpropionate transaminase / 5-aminovalerate transaminase: DAMO_0466.

Compounds on the reference map, across all species:
Acetyl-CoA; Thiamin diphosphate; Succinyl-CoA; Propanoyl-CoA; L-Leucine; 3-Methyl-2-oxobutanoic acid; Acetoacetate; L-Valine; 4-Methyl-2-oxopentanoate; Acetoacetyl-CoA; 2-Methyl-3-oxopropanoate; (S)-3-Hydroxy-3-methylglutaryl-CoA; L-Isoleucine; 2-Methylpropanoyl-CoA; (S)-3-Methyl-2-oxopentanoic acid; (S)-Methylmalonyl-CoA; (R)-3-Amino-2-methylpropanoate; (R)-Methylmalonyl-CoA; Methylmalonate; 3-Methylbutanoyl-CoA; 3-Methylcrotonyl-CoA; 3-Methylglutaconyl-CoA; L-3-Aminoisobutanoate; 2-Methylacetoacetyl-CoA; 2-Methylbut-2-enoyl-CoA; 2-Methylprop-2-enoyl-CoA; (2S,3S)-3-Hydroxy-2-methylbutanoyl-CoA; Branched chain fatty acid; 3-Hydroxyisovaleryl-CoA; (S)-3-Hydroxyisobutyryl-CoA; (S)-3-Hydroxyisobutyrate; (S)-Methylmalonate semialdehyde; Enzyme N6-(lipoyl)lysine; Enzyme N6-(dihydrolipoyl)lysine; 3-Methyl-1-hydroxybutyl-ThPP; [Dihydrolipoyllysine-residue (2-methylpropanoyl)transferase] S-(3-methylbutanoyl)dihydrolipoyllysine; 2-Methyl-1-hydroxypropyl-ThPP; [Dihydrolipoyllysine-residue (2-methylpropanoyl)transferase] S-(2-methylpropanoyl)dihydrolipoyllysine; 2-Methyl-1-hydroxybutyl-ThPP; [Dihydrolipoyllysine-residue (2-methylpropanoyl)transferase] S-(2-methylbutanoyl)dihydrolipoyllysine; (S)-2-Methylbutanoyl-CoA; 3-Hydroxyisovalerate

Related pathways:
  Citrate cycle (TCA cycle); Pyrimidine metabolism; Valine, leucine and isoleucine biosynthesis; Propanoate metabolism; Terpenoid backbone biosynthesis
